Guanine degradation in Thalassotalea piscium

Class: Purine metabolism. Proteins placed by automatic annotation (unreviewed entries).

Sub-pathway: xanthine from guanine
Step 1 of 1: guanine deaminase (EC 3.5.4.3). Genes: HNQ55_000816 (A0A7X0NF73)
  guanine + H2O + H(+) = xanthine + NH4(+) [RHEA:14665]
